A KEGG organism pathway
Organism: Flavobacterium pallidum (Prokaryotes > Bacteria > Bacteroidota > Flavobacterium)
Projected from a reference pathway through KEGG orthologs, so not all of it need apply to this organism.

[Reactions]
- L-Glutamate => gamma-L-Glutamyl-L-cysteine. ATP + L-Glutamate + L-Cysteine <=> ADP + Orthophosphate + gamma-L-Glutamyl-L-cysteine (R00894, EC 6.3.2.2). Catalysed by glutamate---cysteine ligase / carboxylate-amine ligase: HYN49_11695.
- Glutathione => Glutathione disulfide. Hydrogen peroxide + 2 Glutathione <=> Glutathione disulfide + 2 H2O (R00274, EC 1.11.1.9). Catalysed by glutathione peroxidase: HYN49_11960.
- Glutathione => Cys-Gly + L-Glutamate. Glutathione + H2O <=> Cys-Gly + L-Glutamate (R00494, EC 3.4.19.13). Catalysed by gamma-glutamyltranspeptidase / glutathione hydrolase: ggt (HYN49_10160).
- Cys-Gly => Glycine + L-Cysteine. Cys-Gly + H2O <=> L-Cysteine + Glycine (R00899, EC 3.4.11.1, 3.4.11.2, 3.4.13.-). Catalysed by leucyl aminopeptidase: HYN49_11720; aminopeptidase N: HYN49_09870; dipeptidase D: HYN49_09085.
- Glutathione + L-Amino acid => (5-L-Glutamyl)-L-amino acid + Cys-Gly. Glutathione + L-Amino acid <=> Cys-Gly + (5-L-Glutamyl)-L-amino acid (R01262, EC 2.3.2.2). Catalysed by gamma-glutamyltranspeptidase / glutathione hydrolase: ggt.
- R-S-Glutathione => R-S-Cysteinylglycine + L-Glutamate. R-S-Glutathione + H2O <=> R-S-Cysteinylglycine + L-Glutamate (R03916, EC 2.3.2.2). Catalysed by gamma-glutamyltranspeptidase / glutathione hydrolase: ggt.
- R-S-Cysteinylglycine => S-Substituted L-cysteine + Glycine. R-S-Cysteinylglycine + H2O <=> S-Substituted L-cysteine + Glycine (R04951, EC 3.4.11.1, 3.4.11.2, 3.4.13.-). Catalysed by leucyl aminopeptidase: HYN49_11720; aminopeptidase N: HYN49_09870; dipeptidase D: HYN49_09085.
- NADP+ => NADPH. Isocitrate + NADP+ <=> 2-Oxoglutarate + CO2 + NADPH + H+ (R00267, EC 1.1.1.42). Catalysed by isocitrate dehydrogenase: HYN49_09680.
- Putrescine => Spermidine. S-Adenosylmethioninamine + Putrescine <=> 5'-Methylthioadenosine + Spermidine (R01920, EC 2.5.1.16). Catalysed by spermidine synthase: HYN49_13910.
- Cadaverine => Aminopropylcadaverine. S-Adenosylmethioninamine + Cadaverine <=> 5'-Methylthioadenosine + Aminopropylcadaverine (R08359, EC 2.5.1.16). Catalysed by spermidine synthase: HYN49_13910.

Name of this pathway: Glutathione metabolism - Flavobacterium pallidum
KEGG pathway fpal00480
Class: Metabolism > Metabolism of other amino acids
